Fructose and mannose metabolism - Actinomyces howellii
KEGG pathway ahw00051
Organism: Actinomyces howellii (Prokaryotes > Bacteria > Actinomycetota > Actinomyces)
The steps and any description are KEGG's general ones. This genome's genes are matched to them by orthology.
Class: Metabolism > Carbohydrate metabolism

GDP-Man biosynthesis, Fru-6P => GDP-Man (module M01000, complete in this genome):
1) D-Fructose 6-phosphate <=> D-Mannose 6-phosphate. D-Mannose 6-phosphate <=> D-Fructose 6-phosphate (R00772, EC 5.3.1.8). Catalysed by mannose-6-phosphate isomerase: manA (NCTC11636_02386).
2) D-Mannose 6-phosphate <=> D-Mannose 1-phosphate (R01818, EC 5.4.2.8). Catalysed by phosphomannomutase: NCTC11636_00937.
3) D-Mannose 1-phosphate => GDP-mannose. GTP + D-Mannose 1-phosphate <=> Diphosphate + GDP-mannose (R00885, EC 2.7.7.13). Catalysed by mannose-1-phosphate guanylyltransferase: algA (NCTC11636_00946).

Further reactions:
  D-Fructose => D-Fructose 6-phosphate. ATP + D-Fructose <=> ADP + D-Fructose 6-phosphate (R00760, EC 2.7.1.4). Catalysed by fructokinase: iolC_2 (NCTC11636_02214).
  D-Fructose 6-phosphate => D-Fructose 1,6-bisphosphate. ATP + D-Fructose 6-phosphate <=> ADP + D-Fructose 1,6-bisphosphate (R00756, EC 2.7.1.11). Catalysed by 6-phosphofructokinase 1: pfkA (NCTC11636_02519); ATP-dependent phosphofructokinase / diphosphate-dependent phosphofructokinase: pfkA1 (NCTC11636_00368).
  D-Fructose 6-phosphate <=> D-Fructose 1,6-bisphosphate. Diphosphate + D-Fructose 6-phosphate <=> Orthophosphate + D-Fructose 1,6-bisphosphate (R00764, EC 2.7.1.90). Catalysed by diphosphate-dependent phosphofructokinase: pfp (NCTC11636_00546); ATP-dependent phosphofructokinase / diphosphate-dependent phosphofructokinase: pfkA1.
  D-Fructose 1,6-bisphosphate <=> D-Glyceraldehyde 3-phosphate. D-Fructose 1,6-bisphosphate <=> Glycerone phosphate + D-Glyceraldehyde 3-phosphate (R01068, EC 4.1.2.13). Catalysed by fructose-bisphosphate aldolase, class I: fda (NCTC11636_01603); fructose-bisphosphate aldolase, class II: fbaA (NCTC11636_00357), fba_1 (NCTC11636_01435), fba_2 (NCTC11636_02053).
  D-Glyceraldehyde 3-phosphate <=> Glycerone phosphate (R01015, EC 5.3.1.1). Catalysed by triosephosphate isomerase (TIM): tpiA (NCTC11636_00417).
  D-Fructose 1-phosphate <=> Glycerone phosphate + D-Glyceraldehyde (R02568, EC 4.1.2.13). Catalysed by fructose-bisphosphate aldolase, class I: fda; fructose-bisphosphate aldolase, class II: fbaA, fba_1, fba_2.
  D-Fructose 1-phosphate => D-Fructose 1,6-bisphosphate. ATP + D-Fructose 1-phosphate <=> ADP + D-Fructose 1,6-bisphosphate (R13203, EC 2.7.1.56). Catalysed by 1-phosphofructokinase: pfkB (NCTC11636_01390).
  D-Fructose => D-Fructose 1-phosphate. Protein N(pi)-phospho-L-histidine + D-Fructose <=> Protein histidine + D-Fructose 1-phosphate (R03232, EC 2.7.1.202). Catalysed by fructose PTS system EIIBC or EIIC component: fruA (NCTC11636_01389).
  D-Mannose => D-Mannose 6-phosphate. Protein N(pi)-phospho-L-histidine + D-Mannose <=> Protein histidine + D-Mannose 6-phosphate (R02630, EC 2.7.1.191). Catalysed by mannose PTS system EIIA component: manX (NCTC11636_02033), levE (NCTC11636_02034); mannose PTS system EIIC component: manY (NCTC11636_02035); mannose PTS system EIID component: manZ (NCTC11636_02036).
  Fructan => D-Fructose. Fructan(n+1) + H2O <=> D-Fructose + Fructan(n) (R00879, EC 3.2.1.80). Catalysed by fructan beta-fructosidase: sacC_2 (NCTC11636_00958).
  alpha-D-Glucose <=> D-Fructose (R00878, EC 5.3.1.5). Catalysed by xylose isomerase: xylA (NCTC11636_01186).
  D-Allose 6-phosphate <=> D-Allulose 6-phosphate (R09030, EC 5.3.1.6). Catalysed by ribose 5-phosphate isomerase B: rpiB_1 (NCTC11636_00864), rpiB_2 (NCTC11636_00888).
  Mannitol <=> D-Fructose. Mannitol + NAD+ <=> D-Fructose + NADH + H+ (R00868, EC 1.1.1.67). Catalysed by mannitol 2-dehydrogenase: mtlK (NCTC11636_01226).

Compounds on the reference map, across all species:
D-Fructose 6-phosphate; D-Fructose; GDP-mannose; Glycerone phosphate; D-Glyceraldehyde 3-phosphate; D-Mannose; (S)-Lactate; L-Sorbose; alpha-D-Glucose; D-Mannose 6-phosphate; GDP-L-fucose; D-Fructose 1,6-bisphosphate; Mannitol; (S)-Lactaldehyde; Mannan; L-Rhamnose; D-Glyceraldehyde; D-Mannose 1-phosphate; D-Mannitol 1-phosphate; beta-D-Fructose 2,6-bisphosphate; D-Sorbitol; L-Rhamnulose; GDP-D-mannuronate; L-Fucose; D-Fructose 1-phosphate; Sorbitol 6-phosphate; L-Fuculose 1-phosphate; L-Rhamnulose 1-phosphate; GDP-4-dehydro-6-deoxy-D-mannose; Fructan; D-Allose; L-Fuconate; L-Fuculose; (Alginate)n; L-Rhamnonate; L-Rhamnofuranose; 1,4-beta-D-Mannan; Sorbose 1-phosphate; D-Allose 6-phosphate; GDP-6-deoxy-D-talose; L-Fucose 1-phosphate; L-Rhamnono-1,4-lactone; GDP-6-deoxy-D-mannose; beta-D-Fructose 2-phosphate; 2-Dehydro-3-deoxy-L-fuconate; 2-Dehydro-3-deoxy-L-rhamnonate; (beta-D-Mannuronate)n; Oligouronide with 4-deoxy-alpha-L-erythro-hex-4-enopyranuronosyl group; ADP-mannose; 2-(alpha-D-Mannosyl)-3-phosphoglycerate; 2-O-(alpha-D-Mannosyl)-D-glycerate; L-Fucono-1,5-lactone; D-Allulose 6-phosphate; 2,4-Diketo-3-deoxy-L-fuconate; beta-L-Fucopyranose

Modules complete in this genome:
  GDP-Man biosynthesis, Fru-6P => GDP-Man (M01000)

Related pathways:
  Glycolysis / Gluconeogenesis; Galactose metabolism; Ascorbate and aldarate metabolism; Amino sugar and nucleotide sugar metabolism; Pyruvate metabolism
